L-serine biosynthesis in Arachnia propionica

Class: Amino-acid biosynthesis. Proteins placed by automatic annotation (unreviewed entries).

Sub-pathway: L-serine from 3-phospho-D-glycerate
Step 1 of 3: phosphoglycerate dehydrogenase (EC 1.1.1.95); 2-oxoglutarate reductase (EC 1.1.1.399). Genes: serA (NCTC12967_01332, A0A3N4CUL3)
  (2R)-3-phosphoglycerate + NAD(+) = 3-phosphooxypyruvate + NADH + H(+) [RHEA:12641]
  (R)-2-hydroxyglutarate + NAD(+) = 2-oxoglutarate + NADH + H(+) [RHEA:49612]
Step 2 of 3: phosphoserine transaminase (EC 2.6.1.52). Genes: serC (NCTC12967_00711, A0A448MWE7)
  O-phospho-L-serine + 2-oxoglutarate = 3-phosphooxypyruvate + L-glutamate [RHEA:14329]
  4-(phosphooxy)-L-threonine + 2-oxoglutarate = (R)-3-hydroxy-2-oxo-4-phosphooxybutanoate + L-glutamate [RHEA:16573]
Step 3 of 3: phosphoserine phosphatase (EC 3.1.3.3). Genes: serB (NCTC12967_02447, A0A3N4D3F9)
  O-phospho-L-serine + H2O = L-serine + phosphate [RHEA:21208]
  O-phospho-D-serine + H2O = D-serine + phosphate [RHEA:24873]
